Coenzyme A biosynthesis in Sphingobium indicum BiD32

Class: Cofactor biosynthesis. Proteins placed by automatic annotation (unreviewed entries).

Sub-pathway: CoA from (R)-pantothenate
Step 1 of 5: pantothenate kinase (EC 2.7.1.33). Genes: coaX (EBBID32_30440, N1MNB5)
  (R)-pantothenate + ATP = (R)-4'-phosphopantothenate + ADP + H(+) [RHEA:16373]
Step 3 of 5: phosphopantothenoylcysteine decarboxylase (EC 4.1.1.36); phosphopantothenate--cysteine ligase (CTP) (EC 6.3.2.5). Genes: coaBC (EBBID32_20860, N1MQ34)
  N-[(R)-4-phosphopantothenoyl]-L-cysteine + H(+) = (R)-4'-phosphopantetheine + CO2 [RHEA:16793]
  (R)-4'-phosphopantothenate + L-cysteine + CTP = N-[(R)-4-phosphopantothenoyl]-L-cysteine + CMP + diphosphate + H(+) [RHEA:19397]
Step 4 of 5: pantetheine-phosphate adenylyltransferase (EC 2.7.7.3). Genes: coaD (EBBID32_19380, N1MPL5)
  (R)-4'-phosphopantetheine + ATP + H(+) = 3'-dephospho-CoA + diphosphate [RHEA:19801]
Step 5 of 5: dephospho-CoA kinase (EC 2.7.1.24). Genes: coaE (EBBID32_45630, N1MTX4)
  3'-dephospho-CoA + ATP = ADP + CoA + H(+) [RHEA:18245]
